CDP-diacylglycerol biosynthesis in Luteimonas salinisoli

Class: Phospholipid metabolism. Proteins placed by automatic annotation (unreviewed entries).

Sub-pathway: CDP-diacylglycerol from sn-glycerol 3-phosphate
Step 1 of 3: glycerol-3-phosphate 1-O-acyltransferase (EC 2.3.1.15). Genes: plsB (H0E84_03920, A0A853JA70)
  sn-glycerol 3-phosphate + an acyl-CoA = a 1-acyl-sn-glycero-3-phosphate + CoA [RHEA:15325]
Step 2 of 3: 1-acylglycerol-3-phosphate O-acyltransferase (EC 2.3.1.51). Genes: H0E84_13605 (A0A853JDM8)
  a 1-acyl-sn-glycero-3-phosphate + an acyl-CoA = a 1,2-diacyl-sn-glycero-3-phosphate + CoA [RHEA:19709]
Step 3 of 3: phosphatidate cytidylyltransferase (EC 2.7.7.41). Genes: H0E84_16820 (A0A853JFA5)
  a 1,2-diacyl-sn-glycero-3-phosphate + CTP + H(+) = a CDP-1,2-diacyl-sn-glycerol + diphosphate [RHEA:16229]
